Phenylalanine metabolism in unclassified Lachnoclostridium (metagenomic species pangenome msp_0559)
Subsystem of Gut microbiome atlas model msp_0559, a genome-scale metabolic model of unclassified Lachnoclostridium (metagenomic species pangenome msp_0559). It holds 3 reactions.
The model file names no subsystems; reactions are grouped by the subsystem or pathway that their identifiers have in BiGG, VMH, KEGG or MetaCyc, so a group may be only a fragment of its pathway.

reaction | equation | compartment | EC | gene rule | PMID
acetaldehyde:NAD+ oxidoreductase (CoA-acetylating) | NAD + CoA + Acetaldehyde → NADH + Acetyl-CoA + H+ | cytosol | 1.2.1.10 | - | -
L-Phenylalanine:2-oxoglutarate aminotransferase | 2-Oxoglutarate + L-Phenylalanine ⇌ L-Glutamate + Phenylpyruvate | cytosol | 2.6.1.1, 2.6.1.1, 2.6.1.9, 2.6.1.5, 2.6.1.57, 2.6.1.58, 2.6.1.9 | - | -
S-Adenosyl-L-methionine:caffeoyl-CoA 3-O-methyltransferase | S-Adenosyl-L-methionine + Caffeoyl-CoA → S-Adenosyl-homocysteine + H+ + Feruloyl-CoA | cytosol | 2.1.1.104 | - | -